AGORA2 Propionibacterium namnetense NTS 31307302, a genome-scale metabolic model of Propionibacterium namnetense NTS 31307302: subsystems with one or two reactions
Reactions are grouped by the subsystem they have in other AGORA2 strains.

Propanoate metabolism
- Acetoacetate + ATP + CoA → Acetoacetyl-CoA + AMP + Diphosphate in the cytoplasm. Acetoacetyl Coenzyme A:Acetate Coa-Transferase (EC 6.2.1.16), encoded by unknown gene and (A5483_RS08220 or A5483_RS07685 or A5483_RS10685).
- Succinyl-CoA ⇌ (R)-methylmalonyl-CoA(5-) in the cytoplasm. Methylmalonyl-CoA mutase (EC 5.4.99.2), encoded by A5483_RS03080.

Butanoate metabolism
- crotonoyl-CoA(4-) + H+ + NADH ⇌ Butanoyl-CoA + NAD+ in the cytoplasm. acyl-CoA dehydrogenase (butanoyl-CoA) (EC 1.3.8.1), encoded by A5483_RS10590.

Fatty acid oxidation
- acyl carrier protein + Acetyl-CoA ⇌ Acetyl-ACP + CoA in the cytoplasm. Acetyl Coenzyme A Acp Transacylase (EC 2.3.1.38), encoded by A5483_RS04810 and A5483_RS04820.
- acyl carrier protein + Malonyl-CoA ⇌ CoA + Malonyl-[acyl-carrier protein] in the cytoplasm. Malonyl Coenzyme A-Acp Transacylase (EC 2.3.1.85), encoded by A5483_RS04825.

Glutathione metabolism
- L-cysteinylglycine + H2O → L-cysteine + Glycine in the cytoplasm. Alanyl Aminopeptidase (Cys-Gly) (EC 3.4.11.1, 3.4.11.2, 3.4.11.23, 3.4.13.-, 3.4.13.18), encoded by A5483_RS03420 or A5483_RS08755 or A5483_RS03575.
- L-cysteinylglycine + L-glutamate → Reduced glutathione + H2O in the cytoplasm. Gamma-glutamyltransferase (EC 2.3.2.2), no gene assigned.

Nucleotide sugar metabolism
- dTTP + D-Glucose 1-phosphate + H+ → dTDP-glucose(2-) + Diphosphate in the cytoplasm. Glucose-1-Phosphate Thymidylyltransferase (EC 2.7.7.24), encoded by A5483_RS00080.

Lipopolysaccharide biosynthesis
- phosphate + Sucrose ⇌ D-Fructose + D-Glucose 1-phosphate in the cytoplasm. Glucosyltransferase IV, reversible (EC 2.4.1.-), encoded by A5483_RS04400.

tRNA Charging
- L-Glutamyl-tRNA(Glu) + H+ + NADPH → L-Glutamate 1-semialdehyde + NADP+ + tRNA (Glu) in the cytoplasm. glutamyl-tRNA reductase (EC 1.2.1.70), encoded by A5483_RS01740.
- ATP + L-glutamate + tRNA (Glu) → AMP + L-Glutamyl-tRNA(Glu) + Diphosphate in the cytoplasm. Glutamyl-tRNA synthetase (EC 6.1.1.17), encoded by A5483_RS08905.

Tetrahydrobiopterin metabolism
- GTP + H2O → 7,8-dihydroneopterin 3-triphosphate(4-) + Formate + H+ in the cytoplasm. GTP Cyclohydrolase I (EC 3.5.4.16), encoded by A5483_RS01625.

Miscellaneous
- CO2 + H2O ⇌ H+ + Bicarbonate in the cytoplasm. Carboxylic Acid Dissociation (EC 4.2.1.1), no gene assigned.

Tryptophan metabolism
- 1-(2-Carboxyphenylamino)-1-deoxy-D-ribulose 5-phosphate + H+ → C-(3-Indolyl)-glycerol 3-phosphate + CO2 + H2O in the cytoplasm. indole-3-glycerol-phosphate synthase (EC 4.1.1.48), encoded by A5483_RS11320.
- H2O + L-tryptophan → Indole + Ammonium + Pyruvate in the cytoplasm. Tryptophanase (L-tryptophan) irreversible, encoded by A5483_RS04700.

Squalene and cholesterol synthesis
- Isopentenyl diphosphate ⇌ Dimethylallyl diphosphate in the cytoplasm. Isopentenyl-Diphosphate D-Isomerase (EC 5.3.3.2), encoded by A5483_RS10010.

Nitrogen metabolism
- Menaquinol 8 [cytoplasm] + 2 Nitric oxide [extracellular] ⇌ H2O [extracellular] + Menaquinone 8 [cytoplasm] + Nitrous oxide [extracellular]. Nitrous-oxide:(acceptor) oxidoreductase (NO-forming) (EC 1.7.2.5), encoded by A5483_RS09410.

Glyoxylate and dicarboxylate metabolism
- 2-phosphonatoglycolate(3-) + H2O → glycolate + phosphate in the cytoplasm. Phosphoglycolate Phosphatase (EC 3.1.3.18), encoded by A5483_RS00225.

Oxidative phosphorylation
- H2O + Diphosphate → H+ + 2 phosphate in the cytoplasm. Inorganic Diphosphatase (EC 3.6.1.1), encoded by A5483_RS01600.

Others
- NADP+ + Protein dithiol ⇌ H+ + NADPH + Protein disulfide in the cytoplasm. NADPH protein-disulfide oxidoreductase, encoded by A5483_RS04000 or A5483_RS07730 or A5483_RS10830 or A5483_RS09865 or A5483_RS09875 or A5483_RS08485 or A5483_RS07115.
- H2O + Peptide-L-methionine + Oxidized thioredoxin ⇌ Peptide-L-methionine (R)-S-oxide + Reduced thioredoxin in the cytoplasm. Peptide-methionine thioredoxin-disulfide S-oxidoreductase, encoded by A5483_RS05190.

Sulfur metabolism
- H+ + NADPH + Oxidized thioredoxin ⇌ NADP+ + Reduced thioredoxin in the cytoplasm. Thioredoxin reductase (EC 1.8.1.9), encoded by A5483_RS00175.

Bile acid synthesis
- ATP + Ammonium + Xanthosine 5-phosphate → AMP + GMP + 2 H+ + Diphosphate in the cytoplasm. Xanthosine-5-Phosphate:Ammonia Ligase (AMP-Forming) (EC 6.3.4.1), no gene assigned.